Prr3
Organism: Mus musculus (translated from human by orthology)
Evidence: text mining, prediction, high-throughput screens or automatic expansion of pathway diagrams; not curated as such by hand
Identifier: Q811B5
Protein name: Proline-rich protein 3

Text-mined or predicted regulation:
1. Transcription factors without a cited paper, each regulates transcription of Prr3: Atf1 [HOCOMOCO, ReMap, DoRothEA confidence C]; Egr1, Ets1 [PAZAR, DoRothEA confidence D]; Foxj2, Srebf1, Srf [ReMap, DoRothEA confidence D]; Tgif2 [ARACNe-GTEx, ReMap, DoRothEA confidence C]; Zbtb7a [ENCODE-proximal]